Dimethylallyl diphosphate biosynthesis in Desulfococcus multivorans DSM 2059

Class: Isoprenoid biosynthesis. Proteins placed by automatic annotation (unreviewed entries).

Sub-pathway: dimethylallyl diphosphate from (2E)-4-hydroxy-3-methylbutenyl diphosphate
Step 1 of 1: 4-hydroxy-3-methylbut-2-enyl diphosphate reductase (EC 1.17.7.4). Genes: ispH (dsmv_0328, S7V2N2)
  isopentenyl diphosphate + 2 oxidized [2Fe-2S]-[ferredoxin] + H2O = (2E)-4-hydroxy-3-methylbut-2-enyl diphosphate + 2 reduced [2Fe-2S]-[ferredoxin] + 2 H(+) [RHEA:24488]
  dimethylallyl diphosphate + 2 oxidized [2Fe-2S]-[ferredoxin] + H2O = (2E)-4-hydroxy-3-methylbut-2-enyl diphosphate + 2 reduced [2Fe-2S]-[ferredoxin] + 2 H(+) [RHEA:24825]
